A KEGG organism pathway
Organism: Saccharolobus solfataricus P2 (Prokaryotes > Archaea > Thermoproteota > Saccharolobus)
Projected from a reference pathway through KEGG orthologs, so not all of it need apply to this organism.

Reaction sequence 1:
Step 1: L-Aspartate => 4-Phospho-L-aspartate. ATP + L-Aspartate <=> ADP + 4-Phospho-L-aspartate (R00480, EC 2.7.2.4). Catalysed by aspartate kinase: akH (SSO0876).
Step 2: 4-Phospho-L-aspartate => L-Aspartate 4-semialdehyde. L-Aspartate 4-semialdehyde + Orthophosphate + NADP+ <=> 4-Phospho-L-aspartate + NADPH + H+ (R02291, EC 1.2.1.11). Catalysed by aspartate-semialdehyde dehydrogenase: asd-1 (SSO0874).
Step 3: L-Aspartate 4-semialdehyde <=> L-Homoserine. L-Homoserine + NAD+ <=> L-Aspartate 4-semialdehyde + NADH + H+ (R01773, EC 1.1.1.3). Catalysed by homoserine dehydrogenase: thrA_hom (SSO0657). Alternatively: L-Homoserine + NADP+ <=> L-Aspartate 4-semialdehyde + NADPH + H+ (R01775, EC 1.1.1.3). Catalysed by homoserine dehydrogenase: thrA_hom.
Step 4: L-Homoserine => O-Phospho-L-homoserine. ATP + L-Homoserine <=> ADP + O-Phospho-L-homoserine (R01771, EC 2.7.1.39). Catalysed by homoserine kinase: thrB (SSO2367).
Step 5: O-Phospho-L-homoserine => L-Threonine. O-Phospho-L-homoserine + H2O <=> L-Threonine + Orthophosphate (R01466, EC 4.2.3.1). Catalysed by threonine synthase: thrC-1 (SSO0493), thrC-2 (SSO0878).

Reaction sequence 2:
Step 1: Glycine + Lipoylprotein <=> [Protein]-S8-aminomethyldihydrolipoyllysine + CO2 (R03425, EC 1.4.4.2). Catalysed by glycine cleavage system P protein (glycine dehydrogenase) subunit 1: SSO0918; glycine cleavage system P protein (glycine dehydrogenase) subunit 2: SSO0917.
Step 2: [Protein]-S8-aminomethyldihydrolipoyllysine + Tetrahydrofolate <=> Dihydrolipoylprotein + 5,10-Methylenetetrahydrofolate + Ammonia (R04125, EC 2.1.2.10). Catalysed by glycine cleavage system T protein (aminomethyltransferase): SSO0919.
Step 3: Dihydrolipoylprotein => Lipoylprotein. Dihydrolipoylprotein + NAD+ <=> Lipoylprotein + NADH + H+ (R03815, EC 1.8.1.4). Catalysed by dihydrolipoyl dehydrogenase: pdhD-1 (SSO1123), pdhD-2 (SSO1524), pdhD-3 (SSO1565), pdhD-4 (SSO2559).
Step 4: From the substrate of step 2: Glycine + Tetrahydrofolate => Ammonia + 5,10-Methylenetetrahydrofolate. Glycine + Tetrahydrofolate + NAD+ <=> 5,10-Methylenetetrahydrofolate + Ammonia + CO2 + NADH + H+ (R01221, EC 1.4.1.27). Catalysed by glycine cleavage system P protein (glycine dehydrogenase) subunit 1: SSO0918; glycine cleavage system P protein (glycine dehydrogenase) subunit 2: SSO0917; dihydrolipoyl dehydrogenase: pdhD-1, pdhD-2, pdhD-3, pdhD-4; glycine cleavage system T protein (aminomethyltransferase): SSO0919; glycine cleavage system H protein: SSO0920, SSO1061, SSO1105.

Further reactions:
- Glycine <=> L-Serine. 5,10-Methylenetetrahydrofolate + Glycine + H2O <=> Tetrahydrofolate + L-Serine (R00945, EC 2.1.2.1). Catalysed by glycine hydroxymethyltransferase: glyA (SSO0530).
- L-Serine => Pyruvate. L-Serine <=> Pyruvate + Ammonia (R00220, EC 4.3.1.19). Catalysed by threonine dehydratase: tdcB (SSO0248).
- 3-Phospho-D-glycerate <=> 3-Phosphonooxypyruvate. 3-Phospho-D-glycerate + NAD+ <=> 3-Phosphonooxypyruvate + NADH + H+ (R01513, EC 1.1.1.95). Catalysed by D-3-phosphoglycerate dehydrogenase / 2-oxoglutarate reductase: serA-1 (SSO0905).
- Aminoacetone => Methylglyoxal. Aminoacetone + H2O + Oxygen <=> Methylglyoxal + Ammonia + Hydrogen peroxide (R02529, EC 1.4.3.21). Catalysed by primary-amine oxidase: tynA (SSO1692).
- L-Threonine => 2-Oxobutanoate. L-Threonine <=> 2-Oxobutanoate + Ammonia (R00996, EC 4.3.1.19). Catalysed by threonine dehydratase: tdcB.
- L-Serine => L-Tryptophan. L-Serine + Indoleglycerol phosphate <=> L-Tryptophan + D-Glyceraldehyde 3-phosphate + H2O (R02722, EC 4.2.1.20). Catalysed by tryptophan synthase alpha chain: trpA (SSO0889); tryptophan synthase beta chain: trpB (SSO0888), trpB-like (SSO1145).
- D-Glycerate => 2-Phospho-D-glycerate. D-Glycerate + ATP <=> 2-Phospho-D-glycerate + ADP (R08572, EC 2.7.1.165). Catalysed by glycerate 2-kinase: SSO0666.
- 2-Phospho-D-glycerate <=> 3-Phospho-D-glycerate (R01518, EC 5.4.2.11, 5.4.2.12). Catalysed by 2,3-bisphosphoglycerate-dependent phosphoglycerate mutase: SSO2236; 2,3-bisphosphoglycerate-independent phosphoglycerate mutase: SSO0417.

Compounds on the reference map, across all species:
CO2; Ammonia; Pyruvate; Glycine; Glyoxylate; L-Aspartate; L-Serine; L-Tryptophan; L-Cysteine; Tetrahydrofolate; 2-Oxobutanoate; Choline; 5,10-Methylenetetrahydrofolate; Hydroxypyruvate; L-Threonine; 3-Phospho-D-glycerate; Sarcosine; D-Glycerate; L-Homoserine; Creatine; 5-Aminolevulinate; L-Aspartate 4-semialdehyde; Methylglyoxal; Betaine aldehyde; Guanidinoacetate; 2-Phospho-D-glycerate; Betaine; D-Serine; 1,3-Diaminopropane; O-Phospho-L-serine; N,N-Dimethylglycine; O-Phospho-L-homoserine; [Protein]-S8-aminomethyldihydrolipoyllysine; Aminoacetone; Lipoylprotein; L-Cystathionine; Phosphatidylserine; Dihydrolipoylprotein; 4-Phospho-L-aspartate; (R)-1-Aminopropan-2-ol; 3-Phosphonooxypyruvate; L-2,4-Diaminobutanoate; L-2-Amino-3-oxobutanoic acid; L-Allothreonine; Ectoine; N(gamma)-Acetyldiaminobutyrate; 5-Hydroxyectoine; N(alpha)-Acetyl-L-2,4-diaminobutyrate

The pathway described above: Glycine, serine and threonine metabolism - Saccharolobus solfataricus P2
KEGG pathway sso00260
Class: Metabolism > Amino acid metabolism

Serine is derived from 3-phospho-D-glycerate, an intermediate of glycolysis, and glycine is derived from serine. Threonine is an essential amino acid, which animals cannot synthesize. In bacteria and plants, threonine is derived from aspartate.

Modules complete in this genome:
- Threonine biosynthesis, aspartate => homoserine => threonine (M00018)
- Glycine cleavage system (M00621)

Related pathways:
- Glycolysis / Gluconeogenesis; Citrate cycle (TCA cycle); Purine metabolism; Alanine, aspartate and glutamate metabolism; Cysteine and methionine metabolism; Valine, leucine and isoleucine biosynthesis; Lysine biosynthesis; Arginine and proline metabolism; Cyanoamino acid metabolism; D-Amino acid metabolism; Glycerophospholipid metabolism; Pyruvate metabolism; Glyoxylate and dicarboxylate metabolism; Propanoate metabolism; Methane metabolism; Porphyrin metabolism; Sulfur metabolism
